DNA replication in Puia dinghuensis

Class: Genetic information processing. Proteins placed by automatic annotation (unreviewed entries).

Member: ribonucleoside-diphosphate reductase (EC 1.17.4.1). Genes: nrdA (GCM10011511_03450, A0A8J2U7F8)
  a 2'-deoxyribonucleoside 5'-diphosphate + [thioredoxin]-disulfide + H2O = a ribonucleoside 5'-diphosphate + [thioredoxin]-dithiol [RHEA:23252]
Other members. Genes: nrdB (GCM10011511_03460, A0A8J2U785)
